LPS lipid A biosynthesis in Sphingomonas gilva

Class: Bacterial outer membrane biogenesis. Proteins placed by automatic annotation (unreviewed entries).

Member: glucosamine-1-phosphate N-acetyltransferase (EC 2.3.1.157); UDP-N-acetylglucosamine diphosphorylase (EC 2.7.7.23). Genes: glmU (D1610_10805, A0A396RQ71)
  alpha-D-glucosamine 1-phosphate + acetyl-CoA = N-acetyl-alpha-D-glucosamine 1-phosphate + CoA + H(+) [RHEA:13725]
  N-acetyl-alpha-D-glucosamine 1-phosphate + UTP + H(+) = UDP-N-acetyl-alpha-D-glucosamine + diphosphate [RHEA:13509]
